EMBL GEMs Halomonas cupida DSM 4740: Folate Metabolism
Organism: Halomonas cupida DSM 4740
14 reactions and 20 genes.
The model file names no subsystems; reactions are grouped by the subsystem or pathway that their identifiers have in BiGG, VMH, KEGG or MetaCyc, so a group may be only a fragment of its pathway.

reaction | equation | compartment | EC | gene rule | PMID
AKP1: Alkaline phosphatase  Dihydroneopterin | 2-Amino-4-hydroxy-6-(erythro-1,2,3-trihydroxypropyl)dihydropteridine triphosphate + 3 H2O -> Dihydroneopterin + 2 H+ + 3 Phosphate | cytosol | 3.1.3.1 | WP_073435565.1 | -
DHFOR2: Dihydrofolate reductase | 7,8-Dihydrofolate + NADP+ <-> NADPH + Folate | cytosol | - | WP_084541840.1 | -
GCALDD: Glycolaldehyde dehydrogenase | Glycolaldehyde + H2O + NAD+ -> Glycolate + 2 H+ + NADH | cytosol | 1.2.1.21 | WP_073436335.1 or WP_084541950.1 or WP_084542007.1 | -
HPPK: 2-amino-4-hydroxy-6-hydroxymethyldihydropteridine diphosphokinase | ATP + 2 Amino 4 hydroxy 6 hydroxymethyl 7 8 dihydropteridine -> AMP + H+ + 2 Amino 4 hydroxy 6 hydroxymethyl 7 8 dihydropteridine diphosphate | cytosol | - | WP_073434997.1 or WP_073435133.1 | -
FOLD3: Dihydropteroate synthase | 4-Aminobenzoate + 2 Amino 4 hydroxy 6 hydroxymethyl 7 8 dihydropteridine diphosphate -> Dihydropteroate + Diphosphate | cytosol | 2.5.1.15 | WP_084542027.1 | -
FOMETRi: Aminomethyltransferase | 5-Formyltetrahydrofolate + H+ -> H2O + 5,10-Methenyltetrahydrofolate | cytosol | 2.1.2.10 | WP_084541899.1 | -
MTHFC: Methenyltetrahydrofolate cyclohydrolase | H2O + 5,10-Methenyltetrahydrofolate <-> 10-Formyltetrahydrofolate + H+ | cytosol | 3.5.4.9 | WP_073434350.1 or WP_073436187.1 | -
FTHFD: Formyltetrahydrofolate deformylase | 10-Formyltetrahydrofolate + H2O -> Formate + H+ + 5,6,7,8-Tetrahydrofolate | cytosol | 3.5.1.10 | WP_073433502.1 or WP_084541848.1 | -
FTHFLi: Formate-tetrahydrofolate ligase | ATP + Formate + 5,6,7,8-Tetrahydrofolate -> 10-Formyltetrahydrofolate + ADP + Phosphate | cytosol | 6.3.4.3 | WP_073434350.1 | -
GLYCL: Glycine Cleavage System | Glycine + NAD+ + 5,6,7,8-Tetrahydrofolate -> CO2 + 5,10-Methylenetetrahydrofolate + NADH + Ammonium | cytosol | 2.1.2.10 | WP_073432999.1 and WP_073433629.1 and WP_073433630.1 and WP_073434351.1 | -
MTHFD: Methylenetetrahydrofolate dehydrogenase (NADP) | 5,10-Methylenetetrahydrofolate + NADP+ <-> 5,10-Methenyltetrahydrofolate + NADPH | cytosol | 1.5.1.5 | WP_073436187.1 | -
THFAT: Tetrahydrofolate aminomethyltransferase | H2O + 5,10-Methenyltetrahydrofolate -> 5-Formyltetrahydrofolate + H+ | cytosol | 2.1.2.10 | WP_073435089.1 | -
MTHFD2i: Methylenetetrahydrofolate dehydrogenase  NAD | 5,10-Methylenetetrahydrofolate + NAD+ -> 5,10-Methenyltetrahydrofolate + NADH | cytosol | 1.5.1.15 | WP_073436960.1 | -
MTHFR3: 5 10 methylenetetrahydrofolatereductase  NADPH | 2 H+ + 5,10-Methylenetetrahydrofolate + NADPH -> 5-Methyltetrahydrofolate + NADP+ | cytosol | 1.5.1.20 | WP_073437356.1 | -

Genes: WP_073435565.1, WP_084541840.1, WP_084542027.1, WP_084541899.1, WP_073433502.1, WP_084541848.1, WP_073434350.1, WP_073436335.1, WP_084541950.1, WP_084542007.1, WP_073432999.1, WP_073433629.1, WP_073433630.1, WP_073434351.1, WP_073434997.1, WP_073435133.1, WP_073436187.1, WP_073436960.1, WP_073437356.1, WP_073435089.1